Terpenoid backbone biosynthesis - Phytophthora sojae
KEGG pathway psoj00900
Organism: Phytophthora sojae (Eukaryotes > Protists > Stramenopiles > Oomycetes)
The steps and any description are KEGG's general ones. This genome's genes are matched to them by orthology.
Class: Metabolism > Metabolism of terpenoids and polyketides

## C10-C20 isoprenoid biosynthesis, non-plant eukaryotes (module M00367, complete in this genome)
1. Dimethylallyl diphosphate + Isopentenyl diphosphate => Geranyl diphosphate. Dimethylallyl diphosphate + Isopentenyl diphosphate <=> Diphosphate + Geranyl diphosphate (R01658, EC 2.5.1.1). Catalysed by farnesyl diphosphate synthase: PHYSODRAFT_556668; geranylgeranyl diphosphate synthase, type III: PHYSODRAFT_516057.
2. Geranyl diphosphate + Isopentenyl diphosphate => trans,trans-Farnesyl diphosphate. Geranyl diphosphate + Isopentenyl diphosphate <=> Diphosphate + trans,trans-Farnesyl diphosphate (R02003, EC 2.5.1.10). Catalysed by farnesyl diphosphate synthase: PHYSODRAFT_556668; geranylgeranyl diphosphate synthase, type III: PHYSODRAFT_516057.
3. trans,trans-Farnesyl diphosphate + Isopentenyl diphosphate => Geranylgeranyl diphosphate. trans,trans-Farnesyl diphosphate + Isopentenyl diphosphate <=> Diphosphate + Geranylgeranyl diphosphate (R02061, EC 2.5.1.29). Catalysed by geranylgeranyl diphosphate synthase, type III: PHYSODRAFT_516057.

## C5 isoprenoid biosynthesis, mevalonate pathway (module M00095, partly present)
1. Acetyl-CoA <=> Acetoacetyl-CoA. 2 Acetyl-CoA <=> CoA + Acetoacetyl-CoA (R00238, EC 2.3.1.9). Catalysed by acetyl-CoA C-acetyltransferase: PHYSODRAFT_557251.
2. Acetoacetyl-CoA + Acetyl-CoA => (S)-3-Hydroxy-3-methylglutaryl-CoA. (S)-3-Hydroxy-3-methylglutaryl-CoA + CoA <=> Acetyl-CoA + H2O + Acetoacetyl-CoA (R01978, EC 2.3.3.10). Catalysed by hydroxymethylglutaryl-CoA synthase: PHYSODRAFT_516045.
3. (S)-3-Hydroxy-3-methylglutaryl-CoA => (R)-Mevalonate. Reaction R02082. No gene is listed for this step.
4. (R)-Mevalonate => (R)-5-Phosphomevalonate. Reaction R02245. No gene is listed for this step.
5. (R)-5-Phosphomevalonate => (R)-5-Diphosphomevalonate. ATP + (R)-5-Phosphomevalonate <=> ADP + (R)-5-Diphosphomevalonate (R03245, EC 2.7.4.2). Catalysed by phosphomevalonate kinase: PHYSODRAFT_470527.
6. (R)-5-Diphosphomevalonate => Isopentenyl diphosphate. ATP + (R)-5-Diphosphomevalonate <=> ADP + Orthophosphate + Isopentenyl diphosphate + CO2 (R01121, EC 4.1.1.33). Catalysed by diphosphomevalonate decarboxylase: PHYSODRAFT_500398.
7. Isopentenyl diphosphate <=> Dimethylallyl diphosphate (R01123, EC 5.3.3.2). Catalysed by isopentenyl-diphosphate Delta-isomerase: PHYSODRAFT_514370.

## Further reactions
* trans-Anhydromevalonate 5-phosphate => Isopentenyl phosphate. trans-Anhydromevalonate 5-phosphate <=> Isopentenyl phosphate + CO2 (R12895, EC 4.1.1.126). Catalysed by flavin prenyltransferase: PHYSODRAFT_310787.
* trans,trans-Farnesyl diphosphate => all-trans-Hexaprenyl diphosphate. trans,trans-Farnesyl diphosphate + 3 Isopentenyl diphosphate <=> all-trans-Hexaprenyl diphosphate + 3 Diphosphate (R09245, EC 2.5.1.83). Catalysed by hexaprenyl diphosphate synthase: PHYSODRAFT_336262.
* trans,trans-Farnesyl diphosphate => S-Farnesyl protein. trans,trans-Farnesyl diphosphate + Protein-cysteine <=> S-Farnesyl protein + Diphosphate (R09844, EC 2.5.1.58). Catalysed by protein farnesyltransferase subunit beta: PHYSODRAFT_350539; protein farnesyltransferase/geranylgeranyltransferase type-1 subunit alpha: PHYSODRAFT_556892.
* S-Farnesyl protein => Protein C-terminal S-farnesyl-L-cysteine. S-Farnesyl protein + H2O <=> Protein C-terminal S-farnesyl-L-cysteine + Peptide (R09845, EC 3.4.24.84). Catalysed by STE24 endopeptidase: PHYSODRAFT_250864; intramembrane prenyl-peptidase: PHYSODRAFT_551240.
* Protein C-terminal S-farnesyl-L-cysteine => Protein C-terminal S-farnesyl-L-cysteine methyl ester. S-Adenosyl-L-methionine + Protein C-terminal S-farnesyl-L-cysteine <=> S-Adenosyl-L-homocysteine + Protein C-terminal S-farnesyl-L-cysteine methyl ester (R04496, EC 2.1.1.100). Catalysed by protein-S-isoprenylcysteine O-methyltransferase: PHYSODRAFT_310585.
* Protein C-terminal S-farnesyl-L-cysteine methyl ester => Protein C-terminal S-farnesyl-L-cysteine. Protein C-terminal S-farnesyl-L-cysteine + Methanol <=> Protein C-terminal S-farnesyl-L-cysteine methyl ester + H2O (R09846, EC 3.1.1.-). Catalysed by prenylcysteine alpha-carboxyl methylesterase: PHYSODRAFT_560850.
* Geranylgeranyl diphosphate => all-trans-Hexaprenyl diphosphate. Geranylgeranyl diphosphate + 2 Isopentenyl diphosphate <=> all-trans-Hexaprenyl diphosphate + 2 Diphosphate (R09246, EC 2.5.1.82). Catalysed by hexaprenyl diphosphate synthase: PHYSODRAFT_336262.

## Modules complete in this genome
* C10-C20 isoprenoid biosynthesis, non-plant eukaryotes (M00367)
